Pathway: Alanine, aspartate and glutamate metabolism - Bifidobacterium actinocoloniiforme
KEGG pathway bact00250
Organism: Bifidobacterium actinocoloniiforme (Prokaryotes > Bacteria > Actinomycetota > Bifidobacterium)
Genes are placed on KEGG's reference pathway by orthology. The organism may not use every step.
Class: Metabolism > Amino acid metabolism

Reactions
L-Glutamate => L-Glutamine. ATP + L-Glutamate + Ammonia <=> ADP + Orthophosphate + L-Glutamine (R00253, EC 6.3.1.2). Catalysed by glutamine synthetase: AB656_00885, AB656_03305.
L-Glutamine => Ammonia + L-Glutamate. L-Glutamine + H2O <=> L-Glutamate + Ammonia (R00256, EC 6.3.5.5). Catalysed by carbamoyl-phosphate synthase large subunit: carB (AB656_03560); carbamoyl-phosphate synthase small subunit: AB656_03565.
L-Glutamine => Carbamoyl phosphate. 2 ATP + L-Glutamine + HCO3- + H2O <=> 2 ADP + Orthophosphate + L-Glutamate + Carbamoyl phosphate (R00575, EC 6.3.5.5). Catalysed by carbamoyl-phosphate synthase large subunit: carB; carbamoyl-phosphate synthase small subunit: AB656_03565.
L-Glutamine => D-Glucosamine 6-phosphate. L-Glutamine + D-Fructose 6-phosphate <=> L-Glutamate + D-Glucosamine 6-phosphate (R00768, EC 2.6.1.16). Catalysed by glutamine---fructose-6-phosphate transaminase (isomerizing): AB656_03740.
L-Aspartate <=> D-Aspartate (R00491, EC 5.1.1.13). Catalysed by aspartate racemase: AB656_03075.
L-Aspartate <=> L-Asparagine. ATP + L-Aspartate + L-Glutamine + H2O <=> AMP + Diphosphate + L-Asparagine + L-Glutamate (R00578, EC 6.3.5.4). Catalysed by asparagine synthase (glutamine-hydrolysing): AB656_06015.
L-Aspartate => N6-(1,2-Dicarboxyethyl)-AMP. GTP + IMP + L-Aspartate <=> GDP + Orthophosphate + N6-(1,2-Dicarboxyethyl)-AMP (R01135, EC 6.3.4.4). Catalysed by adenylosuccinate synthase: AB656_05570.
N6-(1,2-Dicarboxyethyl)-AMP => Fumarate. N6-(1,2-Dicarboxyethyl)-AMP <=> Fumarate + AMP (R01083, EC 4.3.2.2). Catalysed by adenylosuccinate lyase: AB656_03515.
L-Aspartate => N-Carbamoyl-L-aspartate. Carbamoyl phosphate + L-Aspartate <=> Orthophosphate + N-Carbamoyl-L-aspartate (R01397, EC 2.1.3.2). Catalysed by aspartate carbamoyltransferase catalytic subunit: AB656_02400; aspartate carbamoyltransferase regulatory subunit: AB656_02395.
L-Aspartate => N-(L-Arginino)succinate. ATP + L-Citrulline + L-Aspartate <=> AMP + Diphosphate + N-(L-Arginino)succinate (R01954, EC 6.3.4.5). Catalysed by argininosuccinate synthase: AB656_00500.
N-(L-Arginino)succinate => Fumarate. N-(L-Arginino)succinate <=> Fumarate + L-Arginine (R01086, EC 4.3.2.1). Catalysed by argininosuccinate lyase: AB656_00495.
